Purine synthesis in Lachnospiraceae nov ERR2221097
Subsystem of AGORA2 Lachnospiraceae nov ERR2221097, a genome-scale metabolic model of Lachnospiraceae nov ERR2221097, version 2.01. It holds 11 reactions and 9 genes.
Reactions are grouped by the subsystem they have in other AGORA2 strains.

1. adenylsuccinate lyase, EC 4.3.2.2
   N6-(1,2-Dicarboxyethyl)-AMP <=> AMP + Fumarate  (cytoplasm)
   Genes: ERR2221097.contigs.RAST.CDS.698
   Rhea 16856; KEGG R01083; MetaNetX MNXR95493

2. adenylosuccinate lyase, EC 4.3.2.2
   (S)-2-[5-Amino-1-(5-phospho-D-ribosyl)imidazole-4-carboxamido]succinate <=> 5-Amino-1-(5-Phospho-D-ribosyl)imidazole-4-carboxamide + Fumarate  (cytoplasm)
   Genes: ERR2221097.contigs.RAST.CDS.698
   MetaNetX MNXR95494

3. Phosphoribosylaminoimidazolecarboxamide Formyltransferase, EC 2.1.2.3
   10-Formyltetrahydrofolate + 5-Amino-1-(5-Phospho-D-ribosyl)imidazole-4-carboxamide <=> 5-Formamido-1-(5-phospho-D-ribosyl)imidazole-4-carboxamide + 5,6,7,8-Tetrahydrofolate  (cytoplasm)
   Genes: ERR2221097.contigs.RAST.CDS.2904 and ERR2221097.contigs.RAST.CDS.2904
   Rhea 22195; KEGG R04560; MetaNetX MNXR95639

4. IMP Cyclohydrolase, EC 2.1.2.3, 3.5.4.10
   H2O + IMP <=> 5-Formamido-1-(5-phospho-D-ribosyl)imidazole-4-carboxamide  (cytoplasm)
   Genes: ERR2221097.contigs.RAST.CDS.2904 and ERR2221097.contigs.RAST.CDS.2904
   Rhea 18448; KEGG R01127; MetaNetX MNXR100783

5. Glutamine Phosphoribosyldiphosphate Amidotransferase, EC 2.4.2.14
   L-glutamine + H2O + 5-Phospho-alpha-D-ribose 1-diphosphate => L-glutamate + Diphosphate + 5-Phospho-beta-D-ribosylamine  (cytoplasm)
   Genes: ERR2221097.contigs.RAST.CDS.699
   Rhea 14908; KEGG R01072; MetaNetX MNXR100287

6. phosphoribosylglycinamide synthetase, EC 6.3.4.13
   ATP + Glycine + 5-Phospho-beta-D-ribosylamine => ADP + N1-(5-Phospho-D-ribosyl)glycinamide + H+ + phosphate  (cytoplasm)
   Genes: ERR2221097.contigs.RAST.CDS.3010
   MetaNetX MNXR69784

7. phosphoribosylglycinamide formyltransferase, irreversible, EC 2.1.2.2
   10-Formyltetrahydrofolate + N1-(5-Phospho-D-ribosyl)glycinamide => N2-Formyl-N1-(5-phospho-D-ribosyl)glycinamide + H+ + 5,6,7,8-Tetrahydrofolate  (cytoplasm)
   Genes: ERR2221097.contigs.RAST.CDS.3009
   MetaNetX MNXR2551

8. Phosphoribosylformylglycinamidine Synthase, EC 6.3.5.3
   ATP + N2-Formyl-N1-(5-phospho-D-ribosyl)glycinamide + L-glutamine + H2O => ADP + 2-(Formamido)-N1-(5-phospho-D-ribosyl)acetamidine + L-glutamate + H+ + phosphate  (cytoplasm)
   Genes: unknown gene and ERR2221097.contigs.RAST.CDS.518 and ERR2221097.contigs.RAST.CDS.518
   MetaNetX MNXR103165

9. phosphoribosylaminoimidazole synthase, EC 6.3.3.1
   ATP + 2-(Formamido)-N1-(5-phospho-D-ribosyl)acetamidine => ADP + 5-amino-1-(5-phospho-D-ribosyl)imidazole + 2 H+ + phosphate  (cytoplasm)
   Genes: ERR2221097.contigs.RAST.CDS.3008
   MetaNetX MNXR103157

10. Phosphoribosylaminoimidazole carboxylase, EC 4.1.1.21
   5-amino-1-(5-phospho-D-ribosyl)imidazole + ATP + Bicarbonate => 5-amino-1-(5-phospho-D-ribosyl)imidazole-4-carboxylate + ADP + H+ + phosphate  (cytoplasm)
   Genes: unknown gene and ERR2221097.contigs.RAST.CDS.3007
   MetaNetX MNXR79878

11. phosphoribosylaminoimidazolesuccinocarboxamide synthase, EC 6.3.2.6
   5-amino-1-(5-phospho-D-ribosyl)imidazole-4-carboxylate + L-aspartate + ATP => (S)-2-[5-Amino-1-(5-phospho-D-ribosyl)imidazole-4-carboxamido]succinate + ADP + H+ + phosphate  (cytoplasm)
   Genes: ERR2221097.contigs.RAST.CDS.261
   MetaNetX MNXR103158